EMBL GEMs Tsukamurella pulmonis DSM 44142: Valine, leucine and isoleucine degradation
Organism: Tsukamurella pulmonis DSM 44142
5 reactions and 3 genes.
The model file names no subsystems; reactions are grouped by the subsystem or pathway that their identifiers have in BiGG, VMH, KEGG or MetaCyc, so a group may be only a fragment of its pathway.

1. 3-hydroxyacyl-CoA dehydratase (3-hydroxyisobutyryl-CoA) (mitochondria), EC 4.2.1.17
   H2O + 2-Methylprop-2-enoyl-CoA -> (S)-3-Hydroxyisobutyryl-CoA  (cytosol)

2. 2 Methylprop 2 enoyl CoA  2 Methylbut 2 enoyl CoA, EC 4.2.1.17
   H2O + Trans-2-Methylbut-2-enoyl-CoA <-> (S)-3-Hydroxy-2-methylbutyryl-CoA  (cytosol)
   Genes: WP_068528183.1 or WP_068529506.1

3. 3 hydroxyacyl CoA dehydrogenase  2 Methylacetoacetyl CoA, EC 1.1.1.35
   NAD+ + (S)-3-Hydroxy-2-methylbutyryl-CoA <-> H+ + NADH + 2-Methyl-3-acetoacetyl-CoA  (cytosol)

4. 2-Methylacetyl-CoA thiolase, EC 2.3.1.9
   CoA + 2-Methyl-3-acetoacetyl-CoA -> Acetyl-CoA + Propanoyl-CoA  (cytosol)
   Genes: WP_068565565.1

5. 2-oxoisovalerate dehydrogenase (acylating; 3-methyl-2-oxopentanoate), EC 1.2.1.25
   (S)-3-Methyl-2-oxopentanoate + CoA + NAD+ -> CO2 + NADH + 2-Methylbutanoyl-CoA  (cytosol)

Genes: WP_068528183.1, WP_068529506.1, WP_068565565.1